MapMan bin: Coenzyme metabolism > phylloquinone biosynthesis > 1,4-dihydroxy-2-naphthoyl-CoA thioesterase (MenH/DHNAT)
Species: Setaria viridis
Database: MapMan bin assignment (PLAZA 5.0)
Identifier: 7.14.6
Parent bin: Coenzyme metabolism > phylloquinone biosynthesis

Genes assigned to this bin (5):
- LOC117848862 (1,4-dihydroxy-2-naphthoyl-CoA thioesterase 1)
- LOC117850650 (1,4-dihydroxy-2-naphthoyl-CoA thioesterase 1)
- LOC117839759 (1,4-dihydroxy-2-naphthoyl-CoA thioesterase 1)
- Sevir.9G132000
- LOC117850651 (1,4-dihydroxy-2-naphthoyl-CoA thioesterase 1)
